Organism: Companilactobacillus ginsenosidimutans. Proteins placed by automatic annotation (unreviewed entries).

Sub-pathway: UDP-N-acetyl-alpha-D-glucosamine from N-acetyl-alpha-D-glucosamine 1-phosphate
Step 1 of 1: UDP-N-acetylglucosamine diphosphorylase (EC 2.7.7.23); glucosamine-1-phosphate N-acetyltransferase (EC 2.3.1.157). Genes: glmU (ABM34_05715, A0A0H4QFB3)
  N-acetyl-alpha-D-glucosamine 1-phosphate + UTP + H(+) = UDP-N-acetyl-alpha-D-glucosamine + diphosphate [RHEA:13509]
  alpha-D-glucosamine 1-phosphate + acetyl-CoA = N-acetyl-alpha-D-glucosamine 1-phosphate + CoA + H(+) [RHEA:13725]

Pathway: UDP-N-acetyl-alpha-D-glucosamine biosynthesis (nucleotide-sugar biosynthesis) in Companilactobacillus ginsenosidimutans.
